EIF5A hypusination in Crucibulum laeve

Class: Protein modification. Proteins placed by automatic annotation (unreviewed entries).

Member: deoxyhypusine monooxygenase (EC 1.14.99.29). Genes: LIA1 (BDQ12DRAFT_679599, A0A5C3M7Y3)
  [eIF5A protein]-deoxyhypusine + AH2 + O2 = [eIF5A protein]-hypusine + A + H2O [RHEA:14101]
